1-deoxy-D-xylulose 5-phosphate biosynthesis in Thiohalospira halophila DSM 15071

Class: Metabolic intermediate biosynthesis. Proteins placed by automatic annotation (unreviewed entries).

Sub-pathway: 1-deoxy-D-xylulose 5-phosphate from D-glyceraldehyde 3-phosphate and pyruvate
Step 1 of 1: 1-deoxy-D-xylulose-5-phosphate synthase (EC 2.2.1.7). Genes: dxs (SAMN05660831_02012, A0A1I1UB67)
  D-glyceraldehyde 3-phosphate + pyruvate + H(+) = 1-deoxy-D-xylulose 5-phosphate + CO2 [RHEA:12605]
